5-phospho-alpha-D-ribose 1-diphosphate biosynthesis in Neobacillus mesonae

Class: Metabolic intermediate biosynthesis. Proteins placed by automatic annotation (unreviewed entries).

Sub-pathway: 5-phospho-alpha-D-ribose 1-diphosphate from D-ribose 5-phosphate (route I)
Step 1 of 1: ribose-phosphate diphosphokinase (EC 2.7.6.1). Genes: prs (CHR53_13835, A0A3Q9QWS0), prs (CHR53_00305, A0A3T0HRX3)
  D-ribose 5-phosphate + ATP = 5-phospho-alpha-D-ribose 1-diphosphate + AMP + H(+) [RHEA:15609]

Not placed at a step:
Member: phosphopentomutase (EC 5.4.2.7). Genes: deoB (CHR53_25745, A0A3Q9QXQ5), deoB (CHR53_19210, A0A3Q9R0D3)
  2-deoxy-alpha-D-ribose 1-phosphate = 2-deoxy-D-ribose 5-phosphate [RHEA:27658]
  alpha-D-ribose 1-phosphate = D-ribose 5-phosphate [RHEA:18793]
